Organism: Moraxella lacunata. Proteins placed by automatic annotation (unreviewed entries).

Sub-pathway: L-valine from pyruvate
Step 1 of 4: acetolactate synthase (EC 2.2.1.6). Genes: ilvH (NCTC7911_00463, A0A378QFQ3), ilvI (NCTC7911_00462, A0A378QIE5)
  2 pyruvate + H(+) = (2S)-2-acetolactate + CO2 [RHEA:25249]
Step 2 of 4: ketol-acid reductoisomerase (NADP(+)) (EC 1.1.1.86); ketol-acid reductoisomerase [NAD(P)(+)] (EC 1.1.1.383). Genes: ilvC (NCTC7911_00467, A0A378QEB2)
  (2R)-2,3-dihydroxy-3-methylbutanoate + NADP(+) = (2S)-2-acetolactate + NADPH + H(+) [RHEA:22068]
  (2R,3R)-2,3-dihydroxy-3-methylpentanoate + NADP(+) = (S)-2-ethyl-2-hydroxy-3-oxobutanoate + NADPH + H(+) [RHEA:13493]
Step 3 of 4: dihydroxy-acid dehydratase (EC 4.2.1.9). Genes: ilvD (NCTC7911_00842, A0A378QEX7)
  (2R)-2,3-dihydroxy-3-methylbutanoate = 3-methyl-2-oxobutanoate + H2O [RHEA:24809]
  (2R,3R)-2,3-dihydroxy-3-methylpentanoate = (S)-3-methyl-2-oxopentanoate + H2O [RHEA:27694]
Step 4 of 4: branched-chain-amino-acid transaminase (EC 2.6.1.42). Genes: ilvE (NCTC7911_00999, A0A1V4GM86)
  L-valine + 2-oxoglutarate = 3-methyl-2-oxobutanoate + L-glutamate [RHEA:24813]
  L-leucine + 2-oxoglutarate = 4-methyl-2-oxopentanoate + L-glutamate [RHEA:18321]
  L-isoleucine + 2-oxoglutarate = (S)-3-methyl-2-oxopentanoate + L-glutamate [RHEA:24801]

Pathway: L-valine biosynthesis (amino-acid biosynthesis) in Moraxella lacunata.
